Lipopolysaccharide biosynthesis in Hymenobacter taeanensis

Class: Bacterial outer membrane biogenesis. Proteins placed by automatic annotation (unreviewed entries).

Member: 3-deoxy-8-phosphooctulonate synthase (EC 2.5.1.55). Genes: kdsA (HMJ29_01655, A0A6M6BCQ3)
  D-arabinose 5-phosphate + phosphoenolpyruvate + H2O = 3-deoxy-alpha-D-manno-2-octulosonate-8-phosphate + phosphate [RHEA:14053]
